Spermidine biosynthesis in Caloramator fervidus

Class: Amine and polyamine biosynthesis. Proteins placed by automatic annotation (unreviewed entries).

Sub-pathway: spermidine from putrescine
Step 1 of 1: spermidine synthase (EC 2.5.1.16). Genes: speE (SAMN05660865_00483, A0A1H5SWY3), speE (SAMN05660865_01603, A0A1H5WXV5)
  S-adenosyl 3-(methylsulfanyl)propylamine + putrescine = S-methyl-5'-thioadenosine + spermidine + H(+) [RHEA:12721]
